A KEGG organism pathway
Organism: Petrimonas mucosa (Prokaryotes > Bacteria > Bacteroidota > Petrimonas)
Derived from the reference map by orthology, which does not show that the pathway is active here.

[Reactions]
Catechol => 2-Hydroxymuconate semialdehyde. Catechol + Oxygen <=> 2-Hydroxymuconate semialdehyde (R00816, EC 1.13.11.2). Catalysed by catechol 2,3-dioxygenase: catE (ING2E5A_2605).
(S)-3-Hydroxybutanoyl-CoA => Acetoacetyl-CoA. (S)-3-Hydroxybutanoyl-CoA + NADP+ <=> Acetoacetyl-CoA + NADPH + H+ (R01976, EC 1.1.1.157). Catalysed by 3-hydroxybutyryl-CoA dehydrogenase: hbd (ING2E5A_0729).
Glutaconyl-1-CoA => Crotonoyl-CoA. Glutaconyl-1-CoA <=> Crotonoyl-CoA + CO2 (R03028, EC 1.3.8.6, 7.2.4.5). Catalysed by carboxybiotin decarboxylase: oadB2-1 (ING2E5A_1041), oadB2-2 (ING2E5A_1042), oadB (ING2E5A_1825); glutaconyl-CoA/methylmalonyl-CoA decarboxylase subunit gamma: bcc (ING2E5A_1043).
3-Sulfocatechol => 2-Hydroxymuconate. 3-Sulfocatechol + Oxygen + H2O <=> 2-Hydroxymuconate + Sulfite (R07795, EC 1.13.11.2). Catalysed by catechol 2,3-dioxygenase: catE.

The pathway described above: Benzoate degradation - Petrimonas mucosa
KEGG pathway pmuc00362
Class: Metabolism > Xenobiotics biodegradation and metabolism
